One subsystem of AGORA2 Roseburia faecis ERR2230155, a genome-scale metabolic model of Roseburia faecis ERR2230155, version 2.01: 124 reactions and 77 genes.

1. N-Acetyl-D-glucosamine transport via PEP:Pyr PTS, EC 2.7.1.69
   N-acetyl-D-glucosamine [extracellular space] + Phosphoenolpyruvate [cytosol] -> N-acetyl-D-glucosamine 6-phosphate(2-) [cytosol] + Pyruvate [cytosol]
   Genes: ERR2230155.contigs.RAST.CDS.532 and unknown genes
   MetaNetX MNXR81468

2. acetate transporter
   Acetate [extracellular space] <-> Acetate [cytosol]

3. Adenosylcobalamin transport via ABC system
   Adenosylcobalamin [extracellular space] + ATP [cytosol] + Water [cytosol] -> Adenosylcobalamin [cytosol] + ADP [cytosol] + proton [cytosol] + hydrogenphosphate [cytosol]
   Genes: ERR2230155.contigs.RAST.CDS.2758 and ERR2230155.contigs.RAST.CDS.2756 and ERR2230155.contigs.RAST.CDS.2757
   MetaNetX MNXR79875

4. L-alanyl-L-aspartate transport via ABC system
   L-alanyl-L-aspartate [extracellular space] + ATP [cytosol] + Water [cytosol] -> ADP [cytosol] + L-alanyl-L-aspartate [cytosol] + proton [cytosol] + hydrogenphosphate [cytosol]
   Genes: ERR2230155.contigs.RAST.CDS.1323 or ERR2230155.contigs.RAST.CDS.1321 or ERR2230155.contigs.RAST.CDS.1322 or ERR2230155.contigs.RAST.CDS.1324
   MetaNetX MNXR66728

5. L-alanyl-L-glutamine transport via ABC system
   L-alanyl-L-glutamine [extracellular space] + ATP [cytosol] + Water [cytosol] -> ADP [cytosol] + L-alanyl-L-glutamine [cytosol] + proton [cytosol] + hydrogenphosphate [cytosol]
   Genes: ERR2230155.contigs.RAST.CDS.1323 or ERR2230155.contigs.RAST.CDS.1321 or ERR2230155.contigs.RAST.CDS.1322 or ERR2230155.contigs.RAST.CDS.1324
   MetaNetX MNXR66733

6. L-alanyl-L-glutamate transport via ABC system
   L-alanyl-L-glutamate [extracellular space] + ATP [cytosol] + Water [cytosol] -> ADP [cytosol] + L-alanyl-L-glutamate [cytosol] + proton [cytosol] + hydrogenphosphate [cytosol]
   Genes: ERR2230155.contigs.RAST.CDS.1323 or ERR2230155.contigs.RAST.CDS.1321 or ERR2230155.contigs.RAST.CDS.1322 or ERR2230155.contigs.RAST.CDS.1324
   MetaNetX MNXR27782

7. L-alanylglycine transport via ABC system
   L-alanylglycine [extracellular space] + ATP [cytosol] + Water [cytosol] -> ADP [cytosol] + L-alanylglycine [cytosol] + proton [cytosol] + hydrogenphosphate [cytosol]
   Genes: ERR2230155.contigs.RAST.CDS.1323 or ERR2230155.contigs.RAST.CDS.1321 or ERR2230155.contigs.RAST.CDS.1322 or ERR2230155.contigs.RAST.CDS.1324
   MetaNetX MNXR66734

8. L-alanyl-L-histidine transport via ABC system
   L-alanyl-L-histidine [extracellular space] + ATP [cytosol] + Water [cytosol] -> ADP [cytosol] + L-alanyl-L-histidine [cytosol] + proton [cytosol] + hydrogenphosphate [cytosol]
   Genes: ERR2230155.contigs.RAST.CDS.1323 or ERR2230155.contigs.RAST.CDS.1321 or ERR2230155.contigs.RAST.CDS.1322 or ERR2230155.contigs.RAST.CDS.1324
   MetaNetX MNXR66735

9. L-alanyl-L-leucine transport via ABC system
   L-alanyl-L-leucine [extracellular space] + ATP [cytosol] + Water [cytosol] -> ADP [cytosol] + L-alanyl-L-leucine [cytosol] + proton [cytosol] + hydrogenphosphate [cytosol]
   Genes: ERR2230155.contigs.RAST.CDS.1323 or ERR2230155.contigs.RAST.CDS.1321 or ERR2230155.contigs.RAST.CDS.1322 or ERR2230155.contigs.RAST.CDS.1324
   MetaNetX MNXR66736

10. L-alanyl-L-threonine transport via ABC system
   L-alanyl-L-threonine [extracellular space] + ATP [cytosol] + Water [cytosol] -> ADP [cytosol] + L-alanyl-L-threonine [cytosol] + proton [cytosol] + hydrogenphosphate [cytosol]
   Genes: ERR2230155.contigs.RAST.CDS.1323 or ERR2230155.contigs.RAST.CDS.1321 or ERR2230155.contigs.RAST.CDS.1322 or ERR2230155.contigs.RAST.CDS.1324
   MetaNetX MNXR79909

11. L-Alanine Reversible Transport via Proton Symport
   L-alanine [extracellular space] + proton [extracellular space] <-> L-alanine [cytosol] + proton [cytosol]
   MetaNetX MNXR95704

12. arbutin transport via PEP:Pyr PTS
   Arbutin [extracellular space] + Phosphoenolpyruvate [cytosol] -> Arbutin 6-phosphate [cytosol] + Pyruvate [cytosol]
   Genes: unknown genes and ERR2230155.contigs.RAST.CDS.532
   MetaNetX MNXR27756

13. L-arabinose transport via ABC system, EC 3.6.3.17
   L-arabinose [extracellular space] + ATP [cytosol] + Water [cytosol] -> ADP [cytosol] + L-arabinose [cytosol] + proton [cytosol] + hydrogenphosphate [cytosol]
   Genes: ((ERR2230155.contigs.RAST.CDS.996 or ERR2230155.contigs.RAST.CDS.660 or ERR2230155.contigs.RAST.CDS.890) and (ERR2230155.contigs.RAST.CDS.998 or ERR2230155.contigs.RAST.CDS.892 or ERR2230155.contigs.RAST.CDS.1706) and (ERR2230155.contigs.RAST.CDS.997 or ERR2230155.contigs.RAST.CDS.891 or ERR2230155.contigs.RAST.CDS.659)) or ERR2230155.contigs.RAST.CDS.2259
   MetaNetX MNXR774

14. Biotin transport via ABC system
   ATP [cytosol] + Biotin [extracellular space] + Water [cytosol] -> ADP [cytosol] + Biotin [cytosol] + proton [cytosol] + hydrogenphosphate [cytosol]
   Genes: ERR2230155.contigs.RAST.CDS.3208
   MetaNetX MNXR27598

15. butanesulfonate transport via ABC system
   ATP [cytosol] + butanesulfonate [extracellular space] + Water [cytosol] -> ADP [cytosol] + butanesulfonate [cytosol] + proton [cytosol] + hydrogenphosphate [cytosol]
   Genes: unknown genes and ERR2230155.contigs.RAST.CDS.655
   MetaNetX MNXR55116

16. Butyrate Transport via Proton Symport, Reversible
   Butyrate [extracellular space] + proton [extracellular space] <-> Butyrate [cytosol] + proton [cytosol]
   MetaNetX MNXR96353

17. Calcium transport via proton antiport, irreversible
   calcium(2+) [extracellular space] + proton [cytosol] -> calcium(2+) [cytosol] + proton [extracellular space]
   MetaNetX MNXR1036

18. Cob(1)alamin transport via ABC system, EC 3.6.3.33
   ATP [cytosol] + Cob(I)alamin [extracellular space] + Water [cytosol] -> ADP [cytosol] + Cob(I)alamin [cytosol] + proton [cytosol] + hydrogenphosphate [cytosol]
   Genes: unknown gene and ERR2230155.contigs.RAST.CDS.2757 and ERR2230155.contigs.RAST.CDS.2758 and ERR2230155.contigs.RAST.CDS.2756
   MetaNetX MNXR81871

19. Cob(II)alamin transport via ABC system
   ATP [cytosol] + Cob(II)alamin [extracellular space] + Water [cytosol] -> ADP [cytosol] + Cob(II)alamin [cytosol] + proton [cytosol] + hydrogenphosphate [cytosol]
   Genes: ERR2230155.contigs.RAST.CDS.2757 and ERR2230155.contigs.RAST.CDS.2758 and ERR2230155.contigs.RAST.CDS.2756
   MetaNetX MNXR79901

20. cadmium transport out via ABC system, EC 3.6.3.3, 3.6.3.46
   ATP [cytosol] + Cadmium [cytosol] + Water [cytosol] -> ADP [cytosol] + Cadmium [extracellular space] + proton [cytosol] + hydrogenphosphate [cytosol]
   Genes: ERR2230155.contigs.RAST.CDS.1736 or ERR2230155.contigs.RAST.CDS.752 or ERR2230155.contigs.RAST.CDS.1737 or ERR2230155.contigs.RAST.CDS.2188 or ERR2230155.contigs.RAST.CDS.1097
   MetaNetX MNXR19981

21. cellobiose transport via PEPPyr PTS
   cellobiose [extracellular space] + Phosphoenolpyruvate [cytosol] -> 6-Phospho-beta-D-glucosyl-(1,4)-D-glucose [cytosol] + Pyruvate [cytosol]
   Genes: unknown gene and ERR2230155.contigs.RAST.CDS.1359
   MetaNetX MNXR66727

22. L-cysteinylglycine transport via ABC system
   ATP [cytosol] + L-cysteinylglycine [extracellular space] + Water [cytosol] -> ADP [cytosol] + L-cysteinylglycine [cytosol] + proton [cytosol] + hydrogenphosphate [cytosol]
   Genes: ERR2230155.contigs.RAST.CDS.1323 or ERR2230155.contigs.RAST.CDS.1321 or ERR2230155.contigs.RAST.CDS.1322 or ERR2230155.contigs.RAST.CDS.1324
   MetaNetX MNXR1130

23. CO2 Transporter via Diffusion
   Carbon dioxide [extracellular space] <-> Carbon dioxide [cytosol]
   MetaNetX MNXR96810

24. cobalt transport in/out via permease (no H+)
   Co2+ [cytosol] <-> Co2+ [extracellular space]
   Genes: ERR2230155.contigs.RAST.CDS.1795
   MetaNetX MNXR82021

25. M-diaminopimelic acid ABC transport
   meso-2,6-Diaminoheptanedioate [extracellular space] + ATP [cytosol] + Water [cytosol] -> meso-2,6-Diaminoheptanedioate [cytosol] + ADP [cytosol] + proton [cytosol] + hydrogenphosphate [cytosol]
   MetaNetX MNXR1433

26. Fatty acid (dodecanoate) transport via facilitated irreversible diffusion
   laurate [extracellular space] <-> laurate [cytosol]
   MetaNetX MNXR1481

27. Dextrin uptake via ABC transporter
   ATP [cytosol] + Dextrin [extracellular space] + Water [cytosol] -> ADP [cytosol] + Dextrin [cytosol] + proton [cytosol] + hydrogenphosphate [cytosol]

28. Deoxyribose transport via ABC system
   ATP [cytosol] + 2-deoxy-D-ribose [extracellular space] + Water [cytosol] -> ADP [cytosol] + 2-deoxy-D-ribose [cytosol] + proton [cytosol] + hydrogenphosphate [cytosol]
   Genes: unknown gene and (ERR2230155.contigs.RAST.CDS.1549 or ERR2230155.contigs.RAST.CDS.2745 or ERR2230155.contigs.RAST.CDS.2747) and ERR2230155.contigs.RAST.CDS.1546 and unknown gene
   MetaNetX MNXR53371

29. D-Lactate Transport via Proton Symport
   proton [extracellular space] + D-lactate [extracellular space] <-> proton [cytosol] + D-lactate [cytosol]
   MetaNetX MNXR97838

30. ethanesulfonate transport via ABC system
   ATP [cytosol] + ethanesulfonate [extracellular space] + Water [cytosol] -> ADP [cytosol] + ethanesulfonate [cytosol] + proton [cytosol] + hydrogenphosphate [cytosol]
   Genes: unknown gene and ERR2230155.contigs.RAST.CDS.655 and unknown gene
   MetaNetX MNXR68817

31. iron (II) transport via ABC system
   ATP [cytosol] + Fe2+ [extracellular space] + Water [cytosol] -> ADP [cytosol] + Fe2+ [cytosol] + proton [cytosol] + hydrogenphosphate [cytosol]
   Genes: ERR2230155.contigs.RAST.CDS.2917 or ERR2230155.contigs.RAST.CDS.1471
   MetaNetX MNXR2211

32. iron (III) transport via ABC system, EC 3.6.3.30
   ATP [cytosol] + Fe3+ [extracellular space] + Water [cytosol] -> ADP [cytosol] + Fe3+ [cytosol] + proton [cytosol] + hydrogenphosphate [cytosol]
   MetaNetX MNXR2227

33. Folate Transport via Proton Symport
   Folate [extracellular space] + proton [extracellular space] <-> Folate [cytosol] + proton [cytosol]
   MetaNetX MNXR99612

34. formate transport via diffusion
   Formate [extracellular space] <-> Formate [cytosol]

35. D-fructose transport via PEP:Pyr PTS
   D-Fructose [extracellular space] + Phosphoenolpyruvate [cytosol] -> D-Fructose 1-phosphate [cytosol] + Pyruvate [cytosol]
   Genes: ERR2230155.contigs.RAST.CDS.530 and ERR2230155.contigs.RAST.CDS.532 and ERR2230155.contigs.RAST.CDS.530 and ERR2230155.contigs.RAST.CDS.530 and unknown gene
   MetaNetX MNXR82881

36. Galactitol transport via PEP:Pyr PTS
   galactitol [extracellular space] + Phosphoenolpyruvate [cytosol] -> Galactitol 1-phosphate [cytosol] + Pyruvate [cytosol]
   Genes: ERR2230155.contigs.RAST.CDS.532 and unknown genes
   MetaNetX MNXR2532

37. D-galactose transport via ABC system, EC 3.6.3.17
   ATP [cytosol] + D-Galactose [extracellular space] + Water [cytosol] -> ADP [cytosol] + D-Galactose [cytosol] + proton [cytosol] + hydrogenphosphate [cytosol]
   Genes: (ERR2230155.contigs.RAST.CDS.2746 or ERR2230155.contigs.RAST.CDS.3509) and ERR2230155.contigs.RAST.CDS.3510 and ERR2230155.contigs.RAST.CDS.3514
   MetaNetX MNXR50923

38. D-glucosamine transport via PEP:Pyr PTS
   D-Glucosamine [extracellular space] + Phosphoenolpyruvate [cytosol] -> D-Glucosamine 6-phosphate [cytosol] + Pyruvate [cytosol]
   Genes: unknown gene and ERR2230155.contigs.RAST.CDS.532
   MetaNetX MNXR2545

39. D-glucose transport via ABC system, EC 3.6.3.17
   ATP [cytosol] + D-glucose [extracellular space] + Water [cytosol] -> ADP [cytosol] + D-glucose [cytosol] + proton [cytosol] + hydrogenphosphate [cytosol]
   Genes: ((ERR2230155.contigs.RAST.CDS.892 or ERR2230155.contigs.RAST.CDS.1706 or ERR2230155.contigs.RAST.CDS.998) and (ERR2230155.contigs.RAST.CDS.659 or ERR2230155.contigs.RAST.CDS.891 or ERR2230155.contigs.RAST.CDS.997) and (ERR2230155.contigs.RAST.CDS.890 or ERR2230155.contigs.RAST.CDS.996 or ERR2230155.contigs.RAST.CDS.660)) or ERR2230155.contigs.RAST.CDS.2259
   MetaNetX MNXR93922

40. D-glucose transport via PEP:Pyr PTS
   D-glucose [extracellular space] + Phosphoenolpyruvate [cytosol] -> D-Glucose 6-phosphate [cytosol] + Pyruvate [cytosol]
   Genes: unknown gene and ERR2230155.contigs.RAST.CDS.532 and unknown genes
   MetaNetX MNXR93928

41. L-glutamate transport via ABC system, EC 3.6.3.21
   ATP [cytosol] + L-glutamate [extracellular space] + Water [cytosol] -> ADP [cytosol] + L-glutamate [cytosol] + proton [cytosol] + hydrogenphosphate [cytosol]
   Genes: ERR2230155.contigs.RAST.CDS.3220
   MetaNetX MNXR39726

42. Glycyl-L-asparagine transport via ABC system
   ATP [cytosol] + Glycyl-L-asparagine [extracellular space] + Water [cytosol] -> ADP [cytosol] + Glycyl-L-asparagine [cytosol] + proton [cytosol] + hydrogenphosphate [cytosol]
   Genes: ERR2230155.contigs.RAST.CDS.1323 or ERR2230155.contigs.RAST.CDS.1321 or ERR2230155.contigs.RAST.CDS.1322 or ERR2230155.contigs.RAST.CDS.1324
   MetaNetX MNXR66738

43. Glycyl-L-aspartate transport via ABC system
   ATP [cytosol] + Glycyl-L-aspartate [extracellular space] + Water [cytosol] -> ADP [cytosol] + Glycyl-L-aspartate [cytosol] + proton [cytosol] + hydrogenphosphate [cytosol]
   Genes: ERR2230155.contigs.RAST.CDS.1323 or ERR2230155.contigs.RAST.CDS.1321 or ERR2230155.contigs.RAST.CDS.1322 or ERR2230155.contigs.RAST.CDS.1324
   MetaNetX MNXR66732

44. Gly-Cys ABC transporter
   ATP [cytosol] + Gly-Cys [extracellular space] + Water [cytosol] -> ADP [cytosol] + Gly-Cys [cytosol] + proton [cytosol] + hydrogenphosphate [cytosol]
   Genes: ERR2230155.contigs.RAST.CDS.1323 or ERR2230155.contigs.RAST.CDS.1321 or ERR2230155.contigs.RAST.CDS.1322 or ERR2230155.contigs.RAST.CDS.1324
   MetaNetX MNXR29608

45. Glycyl-L-glutamine transport via ABC system
   ATP [cytosol] + Glycyl-L-glutamine [extracellular space] + Water [cytosol] -> ADP [cytosol] + Glycyl-L-glutamine [cytosol] + proton [cytosol] + hydrogenphosphate [cytosol]
   Genes: ERR2230155.contigs.RAST.CDS.1323 or ERR2230155.contigs.RAST.CDS.1321 or ERR2230155.contigs.RAST.CDS.1322 or ERR2230155.contigs.RAST.CDS.1324
   MetaNetX MNXR66739

46. Glycyl-L-glutamate transport via ABC system
   ATP [cytosol] + Glycyl-L-glutamate [extracellular space] + Water [cytosol] -> ADP [cytosol] + Glycyl-L-glutamate [cytosol] + proton [cytosol] + hydrogenphosphate [cytosol]
   Genes: ERR2230155.contigs.RAST.CDS.1323 or ERR2230155.contigs.RAST.CDS.1321 or ERR2230155.contigs.RAST.CDS.1322 or ERR2230155.contigs.RAST.CDS.1324
   MetaNetX MNXR66729

47. Transport of Glycylleucine by the Apical Pept1 Amino Acid Transporters
   Glycylleucine [extracellular space] + proton [extracellular space] -> Glycylleucine [cytosol] + proton [cytosol]
   Genes: ERR2230155.contigs.RAST.CDS.1323 or ERR2230155.contigs.RAST.CDS.1321 or ERR2230155.contigs.RAST.CDS.1322 or ERR2230155.contigs.RAST.CDS.1324
   MetaNetX MNXR100350

48. Glycyl-L-methionine transport via ABC system
   ATP [cytosol] + Glycyl-L-methionine [extracellular space] + Water [cytosol] -> ADP [cytosol] + Glycyl-L-methionine [cytosol] + proton [cytosol] + hydrogenphosphate [cytosol]
   Genes: ERR2230155.contigs.RAST.CDS.1323 or ERR2230155.contigs.RAST.CDS.1321 or ERR2230155.contigs.RAST.CDS.1322 or ERR2230155.contigs.RAST.CDS.1324
   MetaNetX MNXR66730

49. Glycyl-L-phenylalanine transport via ABC system
   ATP [cytosol] + Glycylphenylalanine [extracellular space] + Water [cytosol] -> ADP [cytosol] + Glycylphenylalanine [cytosol] + proton [cytosol] + hydrogenphosphate [cytosol]
   Genes: ERR2230155.contigs.RAST.CDS.1323 or ERR2230155.contigs.RAST.CDS.1321 or ERR2230155.contigs.RAST.CDS.1322 or ERR2230155.contigs.RAST.CDS.1324
   MetaNetX MNXR29610

50. Glycyl-L-proline transport via ABC system
   ATP [cytosol] + Glycylproline [extracellular space] + Water [cytosol] -> ADP [cytosol] + Glycylproline [cytosol] + proton [cytosol] + hydrogenphosphate [cytosol]
   Genes: ERR2230155.contigs.RAST.CDS.1323 or ERR2230155.contigs.RAST.CDS.1321 or ERR2230155.contigs.RAST.CDS.1322 or ERR2230155.contigs.RAST.CDS.1324
   MetaNetX MNXR27780

51. Glycyl-L-tyrosine transport via ABC system
   ATP [cytosol] + Glycyl-L-tyrosine [extracellular space] + Water [cytosol] -> ADP [cytosol] + Glycyl-L-tyrosine [cytosol] + proton [cytosol] + hydrogenphosphate [cytosol]
   Genes: ERR2230155.contigs.RAST.CDS.1323 or ERR2230155.contigs.RAST.CDS.1321 or ERR2230155.contigs.RAST.CDS.1322 or ERR2230155.contigs.RAST.CDS.1324
   MetaNetX MNXR29611

52. H2O Transport via Diffusion
   Water [extracellular space] <-> Water [cytosol]
   MetaNetX MNXR98641

53. Heme transport via ABC system, EC 3.6.3.41
   ATP [cytosol] + Water [cytosol] + Protoheme [extracellular space] -> ADP [cytosol] + proton [cytosol] + Protoheme [cytosol] + hydrogenphosphate [cytosol]
   MetaNetX MNXR76153

54. hexanesulfonate transport via ABC system
   ATP [cytosol] + Water [cytosol] + hexanesulfonate [extracellular space] -> ADP [cytosol] + proton [cytosol] + hexanesulfonate [cytosol] + hydrogenphosphate [cytosol]
   Genes: unknown gene and ERR2230155.contigs.RAST.CDS.655 and unknown gene
   MetaNetX MNXR79916

55. Mercury (Hg+2) ABC transporter
   ATP [cytosol] + Water [cytosol] + Hg2+ [cytosol] -> ADP [cytosol] + proton [cytosol] + Hg2+ [extracellular space] + hydrogenphosphate [cytosol]
   Genes: ERR2230155.contigs.RAST.CDS.1097 or ERR2230155.contigs.RAST.CDS.2188 or ERR2230155.contigs.RAST.CDS.1737 or ERR2230155.contigs.RAST.CDS.1736 or ERR2230155.contigs.RAST.CDS.752
   MetaNetX MNXR2956

56. L-histidine reversible transport via proton symport
   proton [extracellular space] + L-histidine [extracellular space] <-> proton [cytosol] + L-histidine [cytosol]
   MetaNetX MNXR2972

57. Hypoxanthine Transport
   Hypoxanthine [extracellular space] <-> Hypoxanthine [cytosol]
   Genes: ERR2230155.contigs.RAST.CDS.2471
   MetaNetX MNXR100749

58. Inulin import through ABC transport system
   ATP [cytosol] + Water [cytosol] + Chicory inulin [extracellular space] -> ADP [cytosol] + proton [cytosol] + Chicory inulin [cytosol] + hydrogenphosphate [cytosol]

59. isethionate transport via ABC system
   ATP [cytosol] + Water [cytosol] + Isethionic acid [extracellular space] -> ADP [cytosol] + proton [cytosol] + Isethionic acid [cytosol] + hydrogenphosphate [cytosol]
   Genes: unknown gene and ERR2230155.contigs.RAST.CDS.655 and unknown gene
   MetaNetX MNXR3136

60. L-cysteate transport via ABC system
   L-cysteate(1-) [extracellular space] + ATP [cytosol] + Water [cytosol] -> L-cysteate(1-) [cytosol] + ADP [cytosol] + proton [cytosol] + hydrogenphosphate [cytosol]
   Genes: unknown gene and ERR2230155.contigs.RAST.CDS.655 and unknown gene
   MetaNetX MNXR27800

61. L-leucine reversible transport via proton symport
   proton [extracellular space] + L-leucine [extracellular space] <-> proton [cytosol] + L-leucine [cytosol]
   MetaNetX MNXR3223

62. Linoleic Acid (N-C18:2) Transport in via Diffusion
   linoleate [extracellular space] <-> linoleate [cytosol]
   MetaNetX MNXR101107

63. L-Lactate Reversible Transport via Proton Symport
   proton [extracellular space] + L-lactate [extracellular space] <-> proton [cytosol] + L-lactate [cytosol]
   MetaNetX MNXR101277

64. maltohexaose transport via ABC system
   ATP [cytosol] + Water [cytosol] + Maltohexaose [extracellular space] -> ADP [cytosol] + proton [cytosol] + Maltohexaose [cytosol] + hydrogenphosphate [cytosol]
   Genes: (ERR2230155.contigs.RAST.CDS.302 or ERR2230155.contigs.RAST.CDS.1719) or (ERR2230155.contigs.RAST.CDS.1720 or ERR2230155.contigs.RAST.CDS.301) or (ERR2230155.contigs.RAST.CDS.3419 or ERR2230155.contigs.RAST.CDS.303 or ERR2230155.contigs.RAST.CDS.1718)
   MetaNetX MNXR55687

65. Maltotriose transport via ABC system, EC 3.6.3
   ATP [cytosol] + Water [cytosol] + maltotriose [extracellular space] -> ADP [cytosol] + proton [cytosol] + maltotriose [cytosol] + hydrogenphosphate [cytosol]
   Genes: (ERR2230155.contigs.RAST.CDS.1720 or ERR2230155.contigs.RAST.CDS.301) and (ERR2230155.contigs.RAST.CDS.302 or ERR2230155.contigs.RAST.CDS.1719) and unknown gene and (ERR2230155.contigs.RAST.CDS.3419 or ERR2230155.contigs.RAST.CDS.1718 or ERR2230155.contigs.RAST.CDS.303)
   MetaNetX MNXR55689

66. maltose transport via ABC system, EC 3.6.3.19
   ATP [cytosol] + Water [cytosol] + Maltose [extracellular space] -> ADP [cytosol] + proton [cytosol] + Maltose [cytosol] + hydrogenphosphate [cytosol]
   Genes: ((ERR2230155.contigs.RAST.CDS.997 or ERR2230155.contigs.RAST.CDS.891 or ERR2230155.contigs.RAST.CDS.659) and (ERR2230155.contigs.RAST.CDS.892 or ERR2230155.contigs.RAST.CDS.1706 or ERR2230155.contigs.RAST.CDS.998) and (ERR2230155.contigs.RAST.CDS.660 or ERR2230155.contigs.RAST.CDS.996 or ERR2230155.contigs.RAST.CDS.890)) or ERR2230155.contigs.RAST.CDS.2259 or ((ERR2230155.contigs.RAST.CDS.303 or ERR2230155.contigs.RAST.CDS.1718 or ERR2230155.contigs.RAST.CDS.3419) and (ERR2230155.contigs.RAST.CDS.301 or ERR2230155.contigs.RAST.CDS.1720) and (ERR2230155.contigs.RAST.CDS.302 or ERR2230155.contigs.RAST.CDS.1719))
   MetaNetX MNXR3403

67. maltose transport via PEP:Pyr PTS
   Maltose [extracellular space] + Phosphoenolpyruvate [cytosol] -> Maltose 6-phosphate [cytosol] + Pyruvate [cytosol]
   Genes: unknown genes and ERR2230155.contigs.RAST.CDS.532 and unknown gene
   MetaNetX MNXR3404

68. D-mannose transport via PEP:Pyr PTS
   D-Mannose [extracellular space] + Phosphoenolpyruvate [cytosol] -> D-Mannose 6-phosphate [cytosol] + Pyruvate [cytosol]
   Genes: unknown genes and ERR2230155.contigs.RAST.CDS.532
   MetaNetX MNXR3429

69. melibiose transport via ABC system (import)
   ATP [cytosol] + Water [cytosol] + Melibiose [extracellular space] -> ADP [cytosol] + proton [cytosol] + Melibiose [cytosol] + hydrogenphosphate [cytosol]

70. Melibiose transport in via symport, reversible
   proton [extracellular space] + Melibiose [extracellular space] <-> proton [cytosol] + Melibiose [cytosol]
   Genes: ERR2230155.contigs.RAST.CDS.3465
   MetaNetX MNXR3479

71. L-methionyl-L-alanine transport via ABC system
   ATP [cytosol] + Water [cytosol] + L-methionyl-L-alanine [extracellular space] -> ADP [cytosol] + proton [cytosol] + L-methionyl-L-alanine [cytosol] + hydrogenphosphate [cytosol]
   Genes: ERR2230155.contigs.RAST.CDS.1323 or ERR2230155.contigs.RAST.CDS.1321 or ERR2230155.contigs.RAST.CDS.1322 or ERR2230155.contigs.RAST.CDS.1324
   MetaNetX MNXR79907

72. L-methionine reversible transport via proton symport
   proton [extracellular space] + L-methionine [extracellular space] <-> proton [cytosol] + L-methionine [cytosol]

73. Menaquinone secretion (menaquinone 7)
   Menaquinone 7 [extracellular space] -> Menaquinone 7 [cytosol]
   MetaNetX MNXR80882

74. mannitol transport via PEP:Pyr PTS
   D-Mannitol [extracellular space] + Phosphoenolpyruvate [cytosol] -> D-Mannitol 1-phosphate [cytosol] + Pyruvate [cytosol]
   Genes: unknown gene and ERR2230155.contigs.RAST.CDS.532 and unknown genes
   MetaNetX MNXR38088

75. manganese transport in via proton symport
   proton [extracellular space] + Mn2+ [extracellular space] -> proton [cytosol] + Mn2+ [cytosol]
   Genes: ERR2230155.contigs.RAST.CDS.2644
   MetaNetX MNXR69476

76. MOPS transport via ABC system
   ATP [cytosol] + Water [cytosol] + 3-(n-Morpholino)Propanesulfonic Acid [extracellular space] -> ADP [cytosol] + proton [cytosol] + 3-(n-Morpholino)Propanesulfonic Acid [cytosol] + hydrogenphosphate [cytosol]
   Genes: ERR2230155.contigs.RAST.CDS.655 and unknown genes
   MetaNetX MNXR79918

77. methanesulfonate transport via ABC system (periplasm)
   ATP [cytosol] + Water [cytosol] + methanesulfonate [extracellular space] -> ADP [cytosol] + proton [cytosol] + methanesulfonate [cytosol] + hydrogenphosphate [cytosol]
   Genes: unknown gene and ERR2230155.contigs.RAST.CDS.655 and unknown gene
   MetaNetX MNXR3635

78. Sodium Proton Antiporter (H:Na Is 1:1)
   proton [extracellular space] + Sodium [cytosol] <-> proton [cytosol] + Sodium [extracellular space]
   Genes: ERR2230155.contigs.RAST.CDS.2892 or (unknown gene and ERR2230155.contigs.RAST.CDS.2892)
   MetaNetX MNXR101803

79. Transport of Ammonium ion, EC 3.2.1.18
   Ammonium [extracellular space] <-> Ammonium [cytosol]
   MetaNetX MNXR82602

80. O2 transport in via diffusion
   O2 [extracellular space] -> O2 [cytosol]

81. Octadecanoate transport via proton symport
   proton [extracellular space] + octadecanoate (n-C18:0) [extracellular space] -> proton [cytosol] + octadecanoate (n-C18:0) [cytosol]
   MetaNetX MNXR3943

82. Lead (Pb+2) ABC transporter
   ATP [cytosol] + Water [cytosol] + Lead [cytosol] -> ADP [cytosol] + proton [cytosol] + Lead [extracellular space] + hydrogenphosphate [cytosol]
   Genes: ERR2230155.contigs.RAST.CDS.1736 or ERR2230155.contigs.RAST.CDS.752 or ERR2230155.contigs.RAST.CDS.1737 or ERR2230155.contigs.RAST.CDS.2188 or ERR2230155.contigs.RAST.CDS.1097
   MetaNetX MNXR94339

83. L-phenylalanine reversible transport via proton symport
   proton [extracellular space] + L-phenylalanine [extracellular space] <-> proton [cytosol] + L-phenylalanine [cytosol]
   MetaNetX MNXR29122

84. phosphate transport via ABC system, EC 3.6.3.27
   ATP [cytosol] + Water [cytosol] + hydrogenphosphate [extracellular space] -> ADP [cytosol] + proton [cytosol] + 2 hydrogenphosphate [cytosol]
   Genes: ERR2230155.contigs.RAST.CDS.3651 and (ERR2230155.contigs.RAST.CDS.1076 or ERR2230155.contigs.RAST.CDS.3652) and ERR2230155.contigs.RAST.CDS.3640 and ERR2230155.contigs.RAST.CDS.3650
   MetaNetX MNXR4293

85. PIt7ir
   3 Sodium [extracellular space] + hydrogenphosphate [extracellular space] -> 3 Sodium [cytosol] + hydrogenphosphate [cytosol]
   Genes: ERR2230155.contigs.RAST.CDS.3473 or ERR2230155.contigs.RAST.CDS.1489

86. proline transporter
   Sodium [extracellular space] + L-proline [extracellular space] <-> Sodium [cytosol] + L-proline [cytosol]
   Genes: ERR2230155.contigs.RAST.CDS.2712
   MetaNetX MNXR4455

87. Putrescine-ABC transport, EC 3.6.3.31
   ATP [cytosol] + Water [cytosol] + Putrescine [extracellular space] -> ADP [cytosol] + proton [cytosol] + hydrogenphosphate [cytosol] + Putrescine [cytosol]
   Genes: ERR2230155.contigs.RAST.CDS.3270 and ERR2230155.contigs.RAST.CDS.3267 and unknown gene and ERR2230155.contigs.RAST.CDS.3268 and ERR2230155.contigs.RAST.CDS.3269 and unknown genes
   MetaNetX MNXR29076

88. Ubiquinone-8 uptake via ABC transporter
   ATP [cytosol] + Water [cytosol] + Ubiquinone-8 [extracellular space] -> ADP [cytosol] + proton [cytosol] + hydrogenphosphate [cytosol] + Ubiquinone-8 [cytosol]

89. raffinose transport via ABC system (import)
   ATP [cytosol] + Water [cytosol] + Raffinose [extracellular space] -> ADP [cytosol] + proton [cytosol] + hydrogenphosphate [cytosol] + Raffinose [cytosol]

90. riboflavin transport in via proton symport reversible
   proton [extracellular space] + Riboflavin [extracellular space] <-> proton [cytosol] + Riboflavin [cytosol]
   Genes: ERR2230155.contigs.RAST.CDS.1613
   MetaNetX MNXR4624

91. salicin transport via PEP:Pyr PTS
   Phosphoenolpyruvate [cytosol] + Salicin [extracellular space] -> Pyruvate [cytosol] + Salicin 6-phosphate [cytosol]
   Genes: unknown genes and ERR2230155.contigs.RAST.CDS.532
   MetaNetX MNXR55898

92. D sorbitol transport via PEPPyr PTS
   Phosphoenolpyruvate [cytosol] + D-glucitol [extracellular space] -> Pyruvate [cytosol] + D-Sorbitol 6-phosphate [cytosol]
   Genes: unknown genes and ERR2230155.contigs.RAST.CDS.532
   MetaNetX MNXR4785

93. D sorbitol transport in via proton symport
   proton [extracellular space] + D-glucitol [extracellular space] <-> proton [cytosol] + D-glucitol [cytosol]
   MetaNetX MNXR27818

94. L-serine reversible transport via proton symport
   proton [extracellular space] + L-serine [extracellular space] <-> proton [cytosol] + L-serine [cytosol]
   MetaNetX MNXR104352

95. Siroheme transport via ABC system
   ATP [cytosol] + Water [cytosol] + Siroheme [extracellular space] -> ADP [cytosol] + proton [cytosol] + hydrogenphosphate [cytosol] + Siroheme [cytosol]

96. sulfate transport in via proton symport
   proton [extracellular space] + sulfate [extracellular space] <-> proton [cytosol] + sulfate [cytosol]
   Genes: ERR2230155.contigs.RAST.CDS.1457
   MetaNetX MNXR4870

97. spermidine transport via ABC system, EC 3.6.3.31
   ATP [cytosol] + Water [cytosol] + Spermidine [extracellular space] -> ADP [cytosol] + proton [cytosol] + hydrogenphosphate [cytosol] + Spermidine [cytosol]
   Genes: unknown genes and ERR2230155.contigs.RAST.CDS.3269 and unknown gene and ERR2230155.contigs.RAST.CDS.3268 and ERR2230155.contigs.RAST.CDS.3267 and ERR2230155.contigs.RAST.CDS.3270
   MetaNetX MNXR29075

98. stachyose transport via ABC system (import)
   ATP [cytosol] + Water [cytosol] + Stachyose [extracellular space] -> ADP [cytosol] + proton [cytosol] + hydrogenphosphate [cytosol] + Stachyose [cytosol]

99. succinate transport via proton symport
   proton [extracellular space] + Succinate [extracellular space] <-> proton [cytosol] + Succinate [cytosol]
   MetaNetX MNXR4949

100. sucrose transport via PEP:Pyr PTS, EC 2.7.1.69
   Phosphoenolpyruvate [cytosol] + Sucrose [extracellular space] -> Pyruvate [cytosol] + Sucrose 6-phosphate [cytosol]
   Genes: unknown genes and ERR2230155.contigs.RAST.CDS.532
   MetaNetX MNXR4963

101. sulfoacetate transport via ABC system
   ATP [cytosol] + Water [cytosol] + sulfoacetate [extracellular space] -> ADP [cytosol] + proton [cytosol] + hydrogenphosphate [cytosol] + sulfoacetate [cytosol]
   Genes: unknown gene and ERR2230155.contigs.RAST.CDS.655 and unknown gene
   MetaNetX MNXR4964

102. sulfate transport via ABC system, EC 3.6.3.25
   ATP [cytosol] + Water [cytosol] + sulfate [extracellular space] -> ADP [cytosol] + proton [cytosol] + hydrogenphosphate [cytosol] + sulfate [cytosol]
   Genes: ERR2230155.contigs.RAST.CDS.3539 and ERR2230155.contigs.RAST.CDS.3537 and ERR2230155.contigs.RAST.CDS.3538 and unknown gene
   MetaNetX MNXR4968

103. taurine transport via ABC system, EC 3.6.3.36
   ATP [cytosol] + Water [cytosol] + Taurine [extracellular space] -> ADP [cytosol] + proton [cytosol] + hydrogenphosphate [cytosol] + Taurine [cytosol]
   Genes: unknown gene and ERR2230155.contigs.RAST.CDS.655 and unknown gene
   MetaNetX MNXR4988

104. Thiamine Transport in via Proton Antiport
   proton [cytosol] + Thiamin [extracellular space] <-> proton [extracellular space] + Thiamin [cytosol]
   MetaNetX MNXR104829

105. trehalose transport via PEP:Pyr PTS, EC 2.7.1.69
   Phosphoenolpyruvate [cytosol] + Trehalose [extracellular space] -> Pyruvate [cytosol] + alpha,alpha-Trehalose 6-phosphate [cytosol]
   Genes: unknown gene and ERR2230155.contigs.RAST.CDS.532 and unknown genes
   MetaNetX MNXR5126

106. thiosulfate transport via ABC system, EC 3.6.3.25
   ATP [cytosol] + Water [cytosol] + thiosulfate(2-) [extracellular space] -> ADP [cytosol] + proton [cytosol] + hydrogenphosphate [cytosol] + thiosulfate(2-) [cytosol]
   Genes: ERR2230155.contigs.RAST.CDS.3539
   MetaNetX MNXR5156

107. Tetradecanoate transport via proton symport
   proton [extracellular space] + tetradecanoate (n-C14:0) [extracellular space] -> proton [cytosol] + tetradecanoate (n-C14:0) [cytosol]
   MetaNetX MNXR5159

108. L-tyrosine reversible transport via proton symport
   proton [extracellular space] + L-tyrosine [extracellular space] <-> proton [cytosol] + L-tyrosine [cytosol]
   MetaNetX MNXR5180

109. uracil transport in via proton symport
   proton [extracellular space] + uracil [extracellular space] -> proton [cytosol] + uracil [cytosol]
   Genes: ERR2230155.contigs.RAST.CDS.1616

110. xanthine transport in via proton symport
   proton [extracellular space] + Xanthine [extracellular space] -> proton [cytosol] + Xanthine [cytosol]
   Genes: ERR2230155.contigs.RAST.CDS.2711

111. D-xylose transport via ABC system
   ATP [cytosol] + Water [cytosol] + aldehydo-D-xylose [extracellular space] -> ADP [cytosol] + proton [cytosol] + hydrogenphosphate [cytosol] + aldehydo-D-xylose [cytosol]
   MetaNetX MNXR79874

112. D-Xylose Reversible Transport
   aldehydo-D-xylose [extracellular space] <-> aldehydo-D-xylose [cytosol]
   Genes: ERR2230155.contigs.RAST.CDS.475
   MetaNetX MNXR105270

113. zinc transport via ABC system, EC 3.6.3.5
   ATP [cytosol] + Water [cytosol] + Zinc [extracellular space] -> ADP [cytosol] + proton [cytosol] + hydrogenphosphate [cytosol] + Zinc [cytosol]
   Genes: unknown genes and ERR2230155.contigs.RAST.CDS.1337
   MetaNetX MNXR5385

114. Major Facilitator (Mfs) Tcdb:2.A.18.6.3
   L-glutamate [extracellular space] + Sodium [extracellular space] -> L-glutamate [cytosol] + Sodium [cytosol]
   Genes: ERR2230155.contigs.RAST.CDS.3436

115. ATP-Binding Cassette (ABC) Tcdb:3.A.1.211.1
   ATP [cytosol] + Water [cytosol] + gamma-linolenate [cytosol] -> ADP [cytosol] + proton [cytosol] + gamma-linolenate [extracellular space] + hydrogenphosphate [cytosol]
   MetaNetX MNXR105492

116. Major Facilitator(MFS) TCDB:2.A.1.14.6
   Chloride [extracellular space] <-> Chloride [cytosol]
   Genes: ERR2230155.contigs.RAST.CDS.2730
   MetaNetX MNXR1218

117. Copper transport via ABC system, EC 3.6.3.4
   ATP [cytosol] + Cu2+ [extracellular space] + Water [cytosol] -> ADP [cytosol] + Cu2+ [cytosol] + proton [cytosol] + hydrogenphosphate [cytosol]
   Genes: ERR2230155.contigs.RAST.CDS.1097 or ERR2230155.contigs.RAST.CDS.2188 or ERR2230155.contigs.RAST.CDS.1737 or ERR2230155.contigs.RAST.CDS.1736 or ERR2230155.contigs.RAST.CDS.752
   MetaNetX MNXR19990

118. Copper export via ATPase, EC 3.6.3, 3.6.3.4
   ATP [cytosol] + Cu2+ [cytosol] + Water [cytosol] -> ADP [cytosol] + Cu2+ [extracellular space] + proton [cytosol] + hydrogenphosphate [cytosol]
   Genes: ERR2230155.contigs.RAST.CDS.1737 or ERR2230155.contigs.RAST.CDS.752 or ERR2230155.contigs.RAST.CDS.1736 or ERR2230155.contigs.RAST.CDS.1097 or ERR2230155.contigs.RAST.CDS.2188
   MetaNetX MNXR19990

119. potassium transport via uniport reversible (facilitated diffusion)
   potassium [extracellular space] <-> potassium [cytosol]
   MetaNetX MNXR3189

120. potassium proton antiporter irreversible
   proton [extracellular space] + potassium [cytosol] -> proton [cytosol] + potassium [extracellular space]
   Genes: ERR2230155.contigs.RAST.CDS.1210 or ERR2230155.contigs.RAST.CDS.2472 or (ERR2230155.contigs.RAST.CDS.1209 or ERR2230155.contigs.RAST.CDS.2473)

121. magnesium transport via ABC system, EC 3.6.3.2
   ATP [cytosol] + Water [cytosol] + magnesium [extracellular space] -> ADP [cytosol] + proton [cytosol] + magnesium [cytosol] + hydrogenphosphate [cytosol]
   MetaNetX MNXR3513

122. magnesium transport in/out via permease (no H+)
   magnesium [cytosol] <-> magnesium [extracellular space]
   Genes: ERR2230155.contigs.RAST.CDS.1795
   MetaNetX MNXR3516

123. D-ribose transport out via ABC system
   ATP [cytosol] + Water [cytosol] + D-ribose [cytosol] -> ADP [cytosol] + proton [cytosol] + hydrogenphosphate [cytosol] + D-ribose [extracellular space]
   Genes: unknown genes and (ERR2230155.contigs.RAST.CDS.2747 or ERR2230155.contigs.RAST.CDS.1549 or ERR2230155.contigs.RAST.CDS.2745) and ERR2230155.contigs.RAST.CDS.1546
   MetaNetX MNXR69860

124. D-ribose transport via ABC system, EC 3.6.3.17
   ATP [cytosol] + Water [cytosol] + D-ribose [extracellular space] -> ADP [cytosol] + proton [cytosol] + hydrogenphosphate [cytosol] + D-ribose [cytosol]
   Genes: unknown gene and (ERR2230155.contigs.RAST.CDS.2745 or ERR2230155.contigs.RAST.CDS.1549 or ERR2230155.contigs.RAST.CDS.2747) and ERR2230155.contigs.RAST.CDS.1546 and unknown gene
   MetaNetX MNXR69860

Subsystem: Transport, extracellular